EMBL GEMs Bacillus clarkii DSM 8720, a genome-scale metabolic model of Bacillus clarkii DSM 8720: subsystems with one or two reactions
The model file names no subsystems; reactions are grouped by the subsystem or pathway that their identifiers have in BiGG, VMH, KEGG or MetaCyc, so a group may be only a fragment of its pathway.

- CoA + 3-Oxoadipyl-CoA -> Acetyl-CoA + Succinyl-CoA in the cytosol. 3-oxoadipyl-CoA thiolase (EC 2.3.1.174), encoded by WP_078593039.1 or WP_078597485.1.
Subsystem: Benzoate degradation

- 4-Aminobutanal + H2O + NADP+ -> 4-Aminobutanoate + 2 H+ + NADPH in the cytosol. 4-Aminobutyraldehyde:NAD+ oxidoreductase (EC 1.2.1.3), encoded by WP_078592625.1.
Subsystem: Urea cycle and metabolism of amino groups

- Acyl carrier protein + H2O -> Apoprotein + H+ + Pantetheine 4'-phosphate in the cytosol. [acyl-carrier-protein] phosphodiesterase (EC 3.1.4.14), encoded by WP_078595978.1.
Subsystem: Vitamins & Cofactor Biosynthesis

- ATP + CoA + Propionate (n-C3:0) -> AMP + Propanoyl-CoA + Diphosphate in the cytosol. Acetyl-CoA synthase (propionate) (EC 6.2.1.17), encoded by WP_078594717.1.
- ATP + Bicarbonate + Propanoyl-CoA -> ADP + H+ + (S)-Methylmalonyl-CoA + Phosphate in the cytosol. Propionyl-CoA carboxylase (EC 6.4.1.3), encoded by WP_078597040.1 or WP_078597369.1.
Subsystem: Propanoate metabolism

- CoA + NAD+ + R Acetoin -> Acetaldehyde + Acetyl-CoA + H+ + NADH in the cytosol. Acetoin dehydrogenase, encoded by WP_078595012.1 and WP_078595013.1 and WP_078595014.1.
Subsystem: Alternate Carbon, Butanediol Metabolism

- Acetyl phosphate + H2O -> Acetate + H+ + Phosphate in the cytosol. Acylphosphatase (2) (EC 3.6.1.7), encoded by WP_078592432.1.
Subsystem: Pyruvate Met

- DAMP + DATP <-> 2 DADP in the cytosol. Adenylate kinase (d form), encoded by WP_078593173.1.
- ATP + H+ + Sulfate -> Adenosine 5'-phosphosulfate + Diphosphate in the cytosol. Sulfate adenylyltransferase (EC 2.7.7.4), encoded by WP_078595140.1.
Subsystem: Nucleotides

- Adenosine + GTP -> AMP + GDP + H+ in the cytosol. Adenosine kinase, encoded by WP_078597392.1.
- Adenosine + DGTP -> AMP + DGDP + H+ in the cytosol. Adenosine kinase, encoded by WP_078597392.1.
Subsystem: Purine synthesis

- 5-amino-1-(5-phospho-D-ribosyl)imidazole + H2O -> 4-Amino-5-hydroxymethyl-2-methylpyrimidine + Glycolaldehyde + 0.5 O2 + Phosphate in the cytosol. 4 amino 5 hydroxymethyl 2 methylpyrimidine synthetase, encoded by WP_078593598.1.
- Dethiobiotin + 2 Sulfur -> Biotin + H+ + Hydrogen sulfide in the cytosol. Biotin synthase (EC 2.8.1.6), encoded by WP_078595721.1.
Subsystem: Coenzymes and prosthetic groups

- 5-amino-1-(5-phospho-D-ribosyl)imidazole + ATP + CO2 + H2O -> 5-amino-1-(5-phospho-D-ribosyl)imidazole-4-carboxylate + ADP + 2 H+ + Phosphate in the cytosol. Phosphoribosylaminoimidazole carboxylase  ATP dependent, encoded by WP_078592558.1 and WP_078592559.1.
Subsystem: Purine metabolism (De novo)

- 2-Oxoglutarate + D-Alanine <-> D-Glutamate + Pyruvate in the cytosol. D-alanine transaminase (EC 2.6.1.21), encoded by WP_078595162.1.
Subsystem: Stickland Reaction

- D-Glyceraldehyde + H+ + NADPH -> Glycerol + NADP+ in the cytosol. Alcohol dehydrogenase  glycerol  NADP (EC 1.1.1.72), encoded by WP_078594029.1 or WP_078597006.1.
- D-Glyceraldehyde + H2O + NAD+ -> (R)-Glycerate + 2 H+ + NADH in the cytosol. D-Glyceraldehyde dehydrogenase (EC 1.2.1.3), encoded by WP_078592435.1 or WP_078592625.1 or WP_078597487.1 or WP_078597856.1.
Subsystem: Glycerolipid metabolism

- Hydrogen peroxide + Methanol -> Formaldehyde + 2 H2O in the cytosol. Peroxidase (multiple substrates) (EC 1.11.1.7), encoded by WP_078595713.1.
- Formaldehyde + H2O + NAD+ -> Formate + 2 H+ + NADH in the cytosol. Aldehyde dehydrogenase  formaldehyde  NAD (EC 1.2.1.46), encoded by WP_078597487.1 or WP_078597856.1.
Subsystem: Redox Metabolism

- H2O + NAD+ + Indole 3 acetaldehyde -> 2 H+ + NADH + Indole 3 acetate in the cytosol. Aldehyde dehydrogenase (indole-3-acetaldehyde, NAD) (EC 1.2.1.3), encoded by WP_078592435.1.
- 2-Oxoglutarate + L-Tryptophan <-> L-Glutamate + Indolepyruvate in the cytosol. Tryptophan transaminase (EC 2.6.1.27), encoded by WP_078593950.1 or WP_078596069.1.
Subsystem: Tryptophan metabolism

- 2-Demethylmenaquinone 8 + S-Adenosyl-L-methionine + H+ -> S-Adenosyl-L-homocysteine + Menaquinol 8 in the cytosol. S-adenosylmethione:2-demthylmenaquinone methyltransferase (menaquinone 8), encoded by WP_078596397.1.
Subsystem: Ubiquinone Biosynthesis

- Betaine aldehyde + H2O + NAD+ -> Glycine betaine + 2 H+ + NADH in the cytosol. Betaine-aldehyde dehydrogenase (EC 1.2.1.8), encoded by WP_078592604.1 or WP_078597487.1.
- Glycine + H+ + Lipoylprotein -> CO2 + S Aminomethyldihydrolipoylprotein in the cytosol. Glycine-cleavage complex (EC 1.4.4.2), encoded by WP_078597092.1 and WP_078597093.1.
Subsystem: Glycine, serine and threonine metabolism

- Betaine aldehyde + H2O + NADP+ -> Glycine betaine + 2 H+ + NADPH in the cytosol. Betaine-aldehyde dehydrogenase (EC 1.2.1.8), encoded by WP_078592604.1 or WP_078597487.1.
Subsystem: Alternate Carbon and Nitrogen source, Amines and Polyamines Metabolism

- Choline + FAD -> Betaine aldehyde + FADH2 in the cytosol. Choline dehydrogenase  FAD dependent (EC 1.1.99.1), encoded by WP_078596007.1.
Subsystem: Other function

- 2-Dehydro-3-deoxy-D-gluconate [extracellular space] + H+ [extracellular space] <-> 2-Dehydro-3-deoxy-D-gluconate [cytosol] + H+ [cytosol]. 2-dehydro-3-deoxy-D-gluconate transport via proton symport, reversible, no gene assigned.
- H+ [extracellular space] + D-Sorbitol [extracellular space] -> H+ [cytosol] + D-Sorbitol [cytosol]. D sorbitol transport in via proton symport, no gene assigned.
Subsystem: Secondary transporters

- Dihydroneopterin -> Glycolaldehyde + 2 Amino 4 hydroxy 6 hydroxymethyl 7 8 dihydropteridine in the cytosol. Dihydroneopterin aldolase, encoded by WP_078593228.1.
- 4-Aminobenzoate + 2 Amino 4 hydroxy 6 hydroxymethyl 7 8 dihydropteridine -> Dihydropteroate + H2O in the cytosol. Dihydropteroate synthase, encoded by WP_078593229.1.
Subsystem: Folate biosynthesis

- (S)-Dihydroorotate + Menaquinone 6 <-> Orotate + Menaquinol 6 in the cytosol. DHORD3 (EC 1.3.3.1), no gene assigned.
Subsystem: UTP/CTP de novo Synthesis

- 5,6-dihydrouracil + H2O -> H+ + N-Carbamoyl-beta-alanine in the cytosol. Dihydropyrimidinase (5,6-dihydrouracil) (EC 3.5.2.2), no gene assigned.
- 2 H+ + H2O + N-Carbamoyl-beta-alanine -> Beta-Alanine + CO2 + Ammonium in the cytosol. B-ureidopropionase (EC 3.5.1.6), encoded by WP_078593968.1.
Subsystem: Pyrimidine catabolism

- GTP + 3 H2O -> Formate + 2 H+ + Diphosphate + 2 5 Diamino 6 hydroxy 4 5 phosphoribosylamino pyrimidine in the cytosol. GTP cyclohydrolase II, encoded by WP_078592865.1 or WP_078596984.1.
- H+ + H2O + 2 5 Diamino 6 hydroxy 4 5 phosphoribosylamino pyrimidine -> 5-Amino-6-(5'-phosphoribosylamino)uracil + Ammonium in the cytosol. Diaminohydroxyphosphoribosylaminopyrimidine deaminase, encoded by WP_078596986.1.
Subsystem: Riboflavin metabolism

- Farnesyl diphosphate + 7 Isopentenyl diphosphate -> 7 Diphosphate + All trans Decaprenyl diphosphate in the cytosol. Decaprenyl synthase (EC 2.5.1.91), no gene assigned.
- Isopentenyl diphosphate + All trans Decaprenyl diphosphate -> Diphosphate + Undecaprenyl diphosphate in the cytosol. Undecaprenyl-diphosphate synthase, encoded by WP_078595624.1.
Subsystem: Polyprenyl Metabolism

- 3 H+ + Malonyl-CoA + 2 NADPH + Octadecanoate (n-C18:0) -> CO2 + CoA + H2O + 2 NADP+ + Arachidic acid in the cytosol. FAS200, no gene assigned.
- H2O + Phosphatidylethanolamine (dihexadecanoyl, n-C16:0) -> 2-Acyl-sn-glycero-3-phosphoethanolamine (n-C16:0) + H+ + Hexadecanoate (n-C16:0) in the cytosol. PLIPA1E160 (EC 3.1.1.32), no gene assigned.
Subsystem: Fatty Acid Metabolism

- 3 H+ + Malonyl-[acyl-carrier protein] + 2 NADPH + Octadecanoyl-ACP (n-C18:0ACP) -> Acyl carrier protein + CO2 + H2O + 2 NADP+ + Eicosanoyl-ACP (n-C20:0) in the cytosol. Fatty acid biosynthesis (n-C20:0), no gene assigned.
Subsystem: Fatty acid synthesis

- D-Fructose 1-phosphate <-> Dihydroxyacetone phosphate + D-Glyceraldehyde in the cytosol. D Fructose 1 phosphate D glyceraldehyde 3 phosphate lyase (EC 4.1.2.13), encoded by WP_078593487.1.
- NAD+ + D-Sorbitol -> D-Fructose + H+ + NADH in the cytosol. D sorbitol dehydrogenase  D fructose producing (EC 1.1.1.15), encoded by WP_078596421.1.
Subsystem: Fructose and mannose metabolism

- Formate + NAD+ -> CO2 + NADH in the cytosol. Formate dehydrogenase (EC 1.2.1.2), encoded by (WP_078593341.1 and WP_078597602.1) or (WP_078597602.1 and WP_078597604.1).
Subsystem: Methane metabolism

- 2 Flavodoxin semi oxidized + NADPH -> 2 Flavodoxin reduced + H+ + NADP+ in the cytosol. Flavodoxin reductase (NADPH), no gene assigned.
Subsystem: Iron uptake and metabolism

- NADP+ + Reduced ferredoxin <-> H+ + NADPH + Oxidized ferredoxin in the cytosol. FRDO (EC 1.18.1.2), no gene assigned.
- H+ + NADPH + Menaquinone 6 -> NADP+ + Menaquinol 6 in the cytosol. NADPHQR, encoded by WP_078592954.1.
Subsystem: Respiratory chain

- 5,6,7,8-Tetrahydrofolate + S Aminomethyldihydrolipoylprotein -> 5,10-Methylenetetrahydrofolate + Ammonium + Dihydrolipolprotein in the cytosol. Glycine cleavage complex (EC 2.1.2.10), encoded by WP_078597094.1 or (WP_078594543.1 and WP_078597094.1).
Subsystem: One carbon pool by folate

- (R)-S-Lactoylglutathione <-> Reduced glutathione + Methylglyoxal in the cytosol. Glyoxalase I; Ni-dependent (EC 4.4.1.5), no gene assigned.
Subsystem: Calvin cycle/Pentose phosphate pathway

- 2 Reduced glutathione + Hydrogen peroxide -> Oxidized glutathione + 2 H2O in the cytosol. Glutathione peridoxase (EC 1.11.1.9), encoded by WP_078592512.1.
- ATP + 2 H2O + 5-Oxoproline -> ADP + L-Glutamate + H+ + Phosphate in the cytosol. 5-Oxoproline amidohydrolase (ATP-hydrolysing) (ir) (EC 3.5.2.9), encoded by WP_078593874.1 or WP_078593876.1.
Subsystem: Glutathione metabolism

- 2-Hydroxyhepta-2-4-dienedioate <-> 2-Oxohept-3-ene-1,7-dioate in the cytosol. 2-hydroxyhepta-2,4-diene-1,7-dioate isomerase, encoded by WP_078594062.1 or WP_078594064.1.
- H2O + 2-Oxohept-3-ene-1,7-dioate -> 2,4-Dihydroxyhept-2-enedioate in the cytosol. 2-oxo-hept-3-ene-1,7-dioate hydratase (EC 4.2.1.-), encoded by WP_078592612.1.
Subsystem: Tyrosine metabolism

- Hydroxymethylglutaryl CoA -> Acetoacetate + Acetyl-CoA in the cytosol. Hydroxymethylglutaryl-CoA lyase (EC 4.1.3.4), encoded by WP_078597371.1.
Subsystem: Terpenoid backbone biosynthesis

- Isocitrate + NAD+ <-> 2-Oxoglutarate + CO2 + NADH in the cytosol. Isocitrate dehydrogenase (NAD) (EC 1.1.1.41), encoded by WP_078596717.1.
Subsystem: Citrate cycle (TCA cycle)

- Potassium [cytosol] + H+ [extracellular space] -> H+ [cytosol] + Potassium [extracellular space]. Potassium transport out via proton antiport, encoded by WP_078597256.1 or WP_078597257.1 or WP_078597258.1 or WP_078597259.1 or WP_078597261.1 or WP_078597262.1.
Subsystem: Channel-type facilitator

- H2O + Maltose -> 2 D-Glucose in the cytosol. Alpha glucosidase (EC 3.2.1.20), encoded by WP_078594722.1.
Subsystem: Starch and sucrose metabolism

- H+ + NADPH + 0.5 O2 -> H2O + NADP+ in the cytosol. Mehler reaction (EC 1.6.3.2), encoded by WP_078596638.1.
Subsystem: Photosynthesis

- D-Glucose 6-phosphate -> 1D-myo-Inositol 1-phosphate in the cytosol. Myo Inositol 1 phosphate synthase (EC 5.5.1.4), encoded by WP_078598578.1.
Subsystem: Inositol phosphate metabolism

- CoA + NAD+ + Propanal <-> H+ + NADH + Propanoyl-CoA in the cytosol. Methylmalonate-semialdehyde dehydrogenase (propanol) (EC 1.2.1.87), encoded by WP_078592809.1.
Subsystem: 1 2 Propanediol Catabolism

- H+ + 5,10-Methylenetetrahydrofolate + 2 NADH + Ferredoxin (oxidized form 4:2) <-> 5-Methyltetrahydrofolate + 2 NAD+ + Ferredoxin (reduced form 4:2) in the cytosol. 5,10-methylenetetrahydrofolate reductase (Ferredoxin) Electron bifurcating, no gene assigned.
Subsystem: Wood Ljungadhl Pathway

- H+ + Ammonia <-> Ammonium in the cytosol. Ammomnium proton dissociation, spontaneous (no gene).
Subsystem: Other

- ATP + H2O -> ADP + H+ + Phosphate in the cytosol. Nucleoside-triphosphatase (ATP) (EC 3.6.4.9), encoded by WP_078593236.1 or WP_078595518.1 or WP_078597233.1.
- ATP + H2O -> ADP + H+ + Phosphate in the cytosol. ATP maintenance requirement (EC 3.6.1.15, 3.6.1.3, 3.6.1.5), spontaneous (no gene).
Subsystem: Biomass and maintenance functions

- H+ + Oxalate -> CO2 + Formate in the cytosol. Oxalate decarboxylase (EC 4.1.1.2), encoded by WP_078596624.1.
Subsystem: Photorespiration/Glyoxylate Degredation

- H+ + Pyruvate + Lipoamide -> CO2 + S-Acetyldihydrolipoamide in the cytosol. Pyruvate dehydrogenase (lipoamide) (EC 1.2.4.1), no gene assigned.
- CoA + S-Acetyldihydrolipoamide <-> Acetyl-CoA + Dihydrolipoamide in the cytosol. Pyruvate dehydrogenase (dihydrolipoamide) reversible (EC 2.3.1.12), no gene assigned.
Subsystem: Gluconeogenesis

- 399 H2O + Pullulan (n=1200 repeat units, alpha-1,4 and alph-1,6 bounds) -> 400 Maltotriose in the extracellular space. Pullulane hydrolysis by alpha-1,6 pullulanase and ?, encoded by WP_078598047.1.
Subsystem: Starch metabolism

- O2 + Pyridoxine -> Hydrogen peroxide + Pyridoxal in the cytosol. Pyridoxine oxidase (EC 1.4.3.5), encoded by WP_078592682.1.
Subsystem: Vitamin B6 metabolism

- 2 Hydrogen peroxide + Pyridoxamine -> 2 H2O + Ammonium + 0.5 O2 + Pyridoxal in the cytosol. Pyridoxal oxidase (EC 1.4.3.5), no gene assigned.
Subsystem: Pyridoxine Metabolism

- ATP [cytosol] + H2O [cytosol] + Raffinose [extracellular space] -> ADP [cytosol] + H+ [cytosol] + Phosphate [cytosol] + Raffinose [cytosol]. Raffinose transport via ABC system (import), no gene assigned.
Subsystem: ATP-driven transport

- H2O + Raffinose -> D-Fructose + Melibiose in the cytosol. Raffinose hydrolyzing enzyme (EC 3.2.1.26), encoded by WP_078594474.1 or WP_078596122.1.
Subsystem: Raffinose Metabolism

- Pyruvate + L-Serine <-> L-Alanine + Hydroxypyruvate in the cytosol. Serine-pyruvate aminotransferase (EC 2.6.1.51), encoded by WP_078597948.1.
Subsystem: Alanine, aspartate and glutamate metabolism

- H+ + NADPH + Succinyl-CoA <-> CoA + NADP+ + Succinic semialdehyde in the cytosol. Succinyl-coA reductase (NADPH) (EC 1.2.1.76), encoded by WP_078593966.1.
Subsystem: Oxidoreduction of electron transfer metabolites

- ATP [cytosol] + H2O [cytosol] + Succinate [extracellular space] -> ADP [cytosol] + H+ [cytosol] + Phosphate [cytosol] + Succinate [cytosol]. Succinate transport via ABC system, encoded by WP_078594808.1.
Subsystem: SUCC transport

- Hydrogen peroxide + Reduced thioredoxin -> 2 H2O + Oxidized thioredoxin in the cytosol. Hydrogen peroxide reductase (thioredoxin) (EC 1.11.1.16), encoded by WP_078595116.1 and WP_078597507.1.
Subsystem: Cofactor and Prosthetic Group Metabolism

- H2O + Thiamin -> 4-Amino-5-hydroxymethyl-2-methylpyrimidine + 4-Methyl-5-(2-hydroxyethyl)-thiazole + H+ in the cytosol. Thiaminase (EC 3.5.99.2), encoded by WP_078596143.1 or WP_078597476.1.
Subsystem: Thiamine metabolism

- H2O + UDP-N-acetyl-D-glucosamine -> N-Acetyl-D-mannosamine + H+ + UDP in the cytosol. UDP-N-acetyl-D-glucosamine 2-epimerase (Hydrolysis) (EC 5.1.3.7), encoded by WP_078597826.1.
Subsystem: Aminosugar metabolism

- H2O + Xylan (12 backbone units, 3 glcur side chain) -> Xylan (4 backbone units, 1 glcur side chain) + Xylan (8 backbone units, 2 glcur side chain) in the extracellular space. Xylanase (endo-acting) (extracellular), encoded by WP_078593981.1.
- H2O + Xylan (8 backbone units, 2 glcur side chain) -> 2 Xylan (4 backbone units, 1 glcur side chain) in the extracellular space. Xylanase (endo-acting) (extracellular), encoded by WP_078593981.1.
Subsystem: Xylan Metabolism